AGORA2 Streptococcus equi subsp zooepidemicus ATCC 35246: Reactions with no subsystem
Organism: Streptococcus equi subsp zooepidemicus ATCC 35246
2 reactions and 5 genes.

1. ATP synthase (four protons for one ATP), EC 3.6.3.14
   ADP [cytosol] + 4 H+ [extracellular space] + phosphate [cytosol] → ATP [cytosol] + H2O [cytosol] + 3 H+ [cytosol]
   Genes: SESEC_RS04235 and unknown genes and SESEC_RS04230 and unknown gene and SESEC_RS04240 and unknown gene and SESEC_RS04245 and SESEC_RS04250

2. bio1
   0.0079397 10-Formyltetrahydrofolate + 0.0079397 2-Demethylmenaquinone 8 + 0.0079397 5-Methyltetrahydrofolate + 0.0079397 acyl carrier protein + 0.0018061 Peptidoglycan polymer (n subunits) + 0.0079397 Adenosylcobalamin + 0.0018061 Anteisoheptadecanoyllipoteichoic acid (n=24), linked, unsubstituted + 0.0018061 Anteisoheptadecanoyllipoteichoic acid (n=24), linked, N-acetyl-D-glucosamine + 0.0018061 Anteisoheptadecanoyllipoteichoic acid (n=24), linked, D-alanine substituted + 0.0018061 Anteisoheptadecanoyllipoteichoic acid (n=24), linked, glucose substituted + 0.26756 L-alanine + 0.0079397 S-Adenosyl-L-methionine + 0.1934 L-arginine + 0.14833 L-asparagine + 0.14833 L-aspartate + 41.2914 ATP + 0.0079397 calcium(2+) + 0.0079397 Chloride + 0.0085871 cardiolipin (tetraoctadecanoyl, n-C18:0) + 0.0085871 cardiolipin (14-methyl-hexadecanoyl, anteiso-C17) + 0.0085871 cardiolipin (15-methyl-hexadecanoyl, iso-C17) + 0.0079397 CoA + 0.0079397 Co2+ + 0.026124 CTP + 0.0079397 Cu2+ + 0.056954 L-cysteine + 0.015695 dATP + 0.01118 dCTP + 0.01118 dGTP + DNA replication + 0.015695 dTTP + 0.0079397 FAD + 0.0079397 Fe2+ + 0.0079397 Fe3+ + 0.261 L-glutamine + 0.261 L-glutamate + 0.40933 Glycine + 0.0018061 glycerol teichoic acid (n=45), linked, unsubstituted + 0.0018061 glycerol teichoic acid (n=45), linked, D-ala substituted + 0.0018061 glycerol teichoic acid (n=45), linked, glucose substituted + 0.0079397 Reduced glutathione + 0.042403 GTP + 41.257 H+ + 0.081948 L-histidine + 0.0018061 Isoheptadecanoyllipoteichoic acid (n=24), linked, unsubstituted + 0.0018061 Isoheptadecanoyllipoteichoic acid (n=24), linked, N-acetyl-D-glucosamine + 0.0018061 Isoheptadecanoyllipoteichoic acid (n=24), linked, D-alanine substituted + 0.0018061 Isoheptadecanoyllipoteichoic acid (n=24), linked, glucose substituted + 0.27043 L-isoleucine + 0.0079397 potassium + 0.34746 L-leucine + 0.3237 L-lysine + 0.1135 L-methionine + 0.0079397 magnesium + 0.0079397 Mn2+ + 0.0079397 Menaquinone 8 + 0.0079397 NAD+ + 0.0079397 NADP+ + 0.0085871 phosphatidylethanolamine (dioctadecanoyl, n-C18:0) + 0.0085871 Phosphatidylethanolamine (14-methyl-hexadecanoyl, anteiso-C17) + 0.0085871 Phosphatidylethanolamine (15-methyl-hexadecanoyl, iso-C17) + 0.0085871 Phosphatidylglycerol (dioctadecanoyl, n-C18:0) + 0.0085871 Phosphatidylglycerol (14-methyl-hexadecanoyl, anteiso-C17) + 0.0085871 Phosphatidylglycerol (15-methyl-hexadecanoyl, iso-C17) + 0.17619 L-phenylalanine + 0.0079397 Protoheme + 0.16103 L-proline + Protein biosynthesis + 0.0079397 Putrescine + 0.0079397 Pyridoxal 5-phosphate + 0.0079397 Ubiquinone-8 + 0.0079397 Riboflavin + RNA transcription + 0.21675 L-serine + 0.0079397 Siroheme + 0.0079397 sulfate + 0.0079397 Spermidine + 0.0018061 Stearoyllipoteichoic acid (n=24), linked, unsubstituted + 0.0018061 Stearoyllipoteichoic acid (n=24), linked, N-acetyl-D-glucosamine + 0.0018061 Stearoyllipoteichoic acid (n=24), linked, D-alanine substituted + 0.0018061 Stearoyllipoteichoic acid (n=24), linked, glucose substituted + 0.0018061 minor teichoic acid (acetylgalactosamine glucose phosphate, n=30) + 0.0079397 5,6,7,8-Tetrahydrofolate + 0.0079397 Thiamine diphosphate + 0.18684 L-threonine + 0.054496 L-tryptophan + 0.11104 L-tyrosine + 0.0018061 Undecaprenyl diphosphate + 0.028225 UTP + 0.30772 L-valine + 0.0079397 Zinc → 0.0072242 Peptidoglycan polymer (n-1 subunits) + 41.257 ADP + 0.0079397 apoprotein + Produced biomass + 0.0079397 Cobinamide + 0.0079397 5,6-Dimethylbenzimidazole + 45.354 H2O + 41.2491 phosphate + 0.1849 Diphosphate  (cytosol)

Genes: SESEC_RS04235, SESEC_RS04230, SESEC_RS04240, SESEC_RS04245, SESEC_RS04250